L-cysteine biosynthesis in Oryzomonas japonica

Class: Amino-acid biosynthesis. Proteins placed by automatic annotation (unreviewed entries).

Sub-pathway: L-cysteine from L-serine
Step 2 of 2: cysteine synthase (EC 2.5.1.47). Genes: cysK (F6V25_15915, A0A7J4ZN92), cysK (F6V25_06285, A0A7J4ZSM5)
  O-acetyl-L-serine + hydrogen sulfide = L-cysteine + acetate [RHEA:14829]
